Molybdopterin biosynthesis in Streptomyces kaniharaensis

Class: Cofactor biosynthesis. Proteins placed by automatic annotation (unreviewed entries).

Member: molybdopterin molybdotransferase (EC 2.10.1.1). Genes: F7Q99_13260 (A0A6N7KT84), F7Q99_15820 (A0A6N7KTP0)
  adenylyl-molybdopterin + molybdate = Mo-molybdopterin + AMP + H(+) [RHEA:35047]
Member: GTP 3',8-cyclase (EC 4.1.99.22). Genes: moaA (F7Q99_05070, A0A6N7KJR9), moaA (F7Q99_20740, A0A6N7KWE4)
  GTP + AH2 + S-adenosyl-L-methionine = (8S)-3',8-cyclo-7,8-dihydroguanosine 5'-triphosphate + 5'-deoxyadenosine + L-methionine + A + H(+) [RHEA:49576]
Member: cyclic pyranopterin monophosphate synthase (EC 4.6.1.17). Genes: moaC (F7Q99_15825, A0A6N7KTM4)
  (8S)-3',8-cyclo-7,8-dihydroguanosine 5'-triphosphate = cyclic pyranopterin phosphate + diphosphate [RHEA:49580]
Other members. Genes: F7Q99_15830 (A0A6N7KSY9)
